Methylamine degradation in Amycolatopsis suaedae

Class: One-carbon metabolism. Proteins placed by automatic annotation (unreviewed entries).

Other members. Genes: EWH70_18320 (A0A4Q7J665)
